Pentose phosphate pathway in unclassified Blautia (metagenomic species pangenome msp_0933)
Subsystem of Gut microbiome atlas model msp_0933, a genome-scale metabolic model of unclassified Blautia (metagenomic species pangenome msp_0933). It holds 13 reactions.
The model file names no subsystems; reactions are grouped by the subsystem or pathway that their identifiers have in BiGG, VMH, KEGG or MetaCyc, so a group may be only a fragment of its pathway.

1. ATP:D-ribose 5-phosphotransferase, EC 2.7.1.15
   ATP + D-Ribose -> ADP + ribose-5-phosphate  (cytosol)

2. ATP:D-ribose-5-phosphate pyrophosphotransferase, EC 2.7.6.1
   ATP + ribose-5-phosphate -> AMP + PRPP  (cytosol)

3. D-Ribose-5-phosphate ketol-isomerase, EC 5.3.1.6
   ribose-5-phosphate <-> D-Ribulose5-phosphate  (cytosol)

4. D-Ribulose-5-phosphate 3-epimerase, EC 5.1.3.1
   D-Ribulose5-phosphate <-> D-Xylulose5-phosphate  (cytosol)

5. D-Ribose 1,5-phosphomutase, EC 5.4.2.2, 5.4.2.7
   Ribose 1-phosphate <-> ribose-5-phosphate  (cytosol)

6. ATP:2-dehydro-3-deoxy-D-gluconate 6-phosphotransferase, EC 2.7.1.45
   ATP + 2-keto-3-deoxygluconate -> ADP + 2-Keto-3-deoxy-6-phosphogluconate  (cytosol)

7. 6-Phospho-D-glucono-1,5-lactone lactonohydrolase, EC 3.1.1.31
   H2O + 6-phospho-D-glucono-1-5-lactone -> H+ + 6-Phospho-D-gluconate  (cytosol)

8. 2-Deoxy-D-ribose 1-phosphate 1,5-phosphomutase, EC 5.4.2.7
   deoxyribose-1-phosphate <-> deoxyribose-5-phosphate  (cytosol)

9. 2-Deoxy-D-ribose-5-phosphate acetaldehyde-lyase, EC 4.1.2.4
   deoxyribose-5-phosphate <-> Acetaldehyde + Glyceraldehyde3-phosphate  (cytosol)

10. Sedoheptulose-7-phosphate:D-glyceraldehyde-3-phosphate, EC 2.2.1.1
   Glyceraldehyde3-phosphate + Sedoheptulose7-phosphate -> ribose-5-phosphate + D-Xylulose5-phosphate  (cytosol)

11. Sedoheptulose-7-phosphate:D-glyceraldehyde-3-phosphate, EC 2.2.1.2
   Glyceraldehyde3-phosphate + Sedoheptulose7-phosphate <-> D-fructose-6-phosphate + D-Erythrose4-phosphate  (cytosol)

12. Deoxyribokinase, EC 2.7.1.15
   ADP + deoxyribose-5-phosphate <-> ATP + Thyminose  (cytosol)

13. glyceraldehyde ferredoxin oxidoreductase, EC 1.2.7.5
   H2O + D-Glyceraldehyde + Oxidizedferredoxin <-> H+ + Glycerate + Reducedferredoxin  (cytosol)